Organism: Brevundimonas lenta. Proteins placed by automatic annotation (unreviewed entries).

Sub-pathway: biotin from 7,8-diaminononanoate
Step 2 of 2: biotin synthase (EC 2.8.1.6). Genes: bioB (GGR12_000287, A0A7W6JC38)
  (4R,5S)-dethiobiotin + (sulfur carrier)-SH + 2 reduced [2Fe-2S]-[ferredoxin] + 2 S-adenosyl-L-methionine = (sulfur carrier)-H + biotin + 2 5'-deoxyadenosine + 2 L-methionine + 2 oxidized [2Fe-2S]-[ferredoxin] [RHEA:22060]

Pathway: biotin biosynthesis (cofactor biosynthesis) in Brevundimonas lenta.
